Oxidoreductases: acting on superoxide as acceptor (EC 1.15) in the metabolic network rhea_BUCAI of Buchnera aphidicola subsp. Acyrthosiphon pisum (strain APS) (Acyrthosiphon pisum symbiotic bacterium)

- superoxide dismutase: 2 superoxide + 2 H(+) <=> H2O2 + O2 [generic compartment 1]. Genes: BU189. EC 1.15.1.1
